MapMan bin: Redox homeostasis > tocopherol biosynthesis > tyrosine aminotransferase
Species: Brassica rapa
Database: MapMan bin assignment (PLAZA 5.0)
Identifier: 10.6.1
Parent bin: Redox homeostasis > tocopherol biosynthesis

Genes assigned to this bin (1):
- BraA02t06129Z
